A KEGG organism pathway
Organism: Vibrio cholerae O1 O395 (Prokaryotes > Bacteria > other Gammaproteobacteria > Vibrio)
The steps and any description are KEGG's general ones. This genome's genes are matched to them by orthology.

## Reaction sequence 1
(1) D-Erythrose 4-phosphate <=> 4-Phospho-D-erythronate. D-Erythrose 4-phosphate + NAD+ + H2O <=> 4-Phospho-D-erythronate + NADH + H+ (R01825, EC 1.2.1.72). Catalysed by D-erythrose 4-phosphate dehydrogenase: epd (VC395_0520).
(2) 4-Phospho-D-erythronate <=> 2-Oxo-3-hydroxy-4-phosphobutanoate. 4-Phospho-D-erythronate + NAD+ <=> 2-Oxo-3-hydroxy-4-phosphobutanoate + NADH + H+ (R04210, EC 1.1.1.290). Catalysed by erythronate-4-phosphate dehydrogenase: pdxB (VC395_2222).
(3) 2-Oxo-3-hydroxy-4-phosphobutanoate <=> O-Phospho-4-hydroxy-L-threonine. O-Phospho-4-hydroxy-L-threonine + 2-Oxoglutarate <=> 2-Oxo-3-hydroxy-4-phosphobutanoate + L-Glutamate (R05085, EC 2.6.1.52). Catalysed by phosphoserine aminotransferase: serC (VC395_1225).
(4) O-Phospho-4-hydroxy-L-threonine => 2-Amino-3-oxo-4-phosphonooxybutyrate. O-Phospho-4-hydroxy-L-threonine + NAD+ <=> 2-Amino-3-oxo-4-phosphonooxybutyrate + NADH + H+ (R05681, EC 1.1.1.262). Catalysed by 4-hydroxythreonine-4-phosphate dehydrogenase: pdxA (VC395_0488).
(5) 2-Amino-3-oxo-4-phosphonooxybutyrate => 3-Amino-2-oxopropyl phosphate. 2-Amino-3-oxo-4-phosphonooxybutyrate <=> 3-Amino-2-oxopropyl phosphate + CO2 (R07406, EC 1.1.1.262). Catalysed by 4-hydroxythreonine-4-phosphate dehydrogenase: pdxA.
(6) 3-Amino-2-oxopropyl phosphate => Pyridoxine phosphate. 3-Amino-2-oxopropyl phosphate + 1-Deoxy-D-xylulose 5-phosphate <=> Pyridoxine phosphate + Orthophosphate + 2 H2O (R05838, EC 2.6.99.2). Catalysed by pyridoxine 5-phosphate synthase: pdxJ (VC395_2573).
(7) Pyridoxine phosphate => Pyridoxal phosphate. Pyridoxine phosphate + Oxygen <=> Hydrogen peroxide + Pyridoxal phosphate (R00278, EC 1.4.3.5). Catalysed by pyridoxamine 5'-phosphate oxidase: pdxH (VC395_A1101).

## Further reactions
  O-Phospho-4-hydroxy-L-threonine => 4-Hydroxy-L-threonine. O-Phospho-4-hydroxy-L-threonine + H2O <=> 4-Hydroxy-L-threonine + Orthophosphate (R05086, EC 4.2.3.1). Catalysed by threonine synthase: thrC (VC395_2477).
  Pyridoxine <=> Pyridoxal. Pyridoxine + Oxygen <=> Pyridoxal + Hydrogen peroxide (R01711, EC 1.4.3.5). Catalysed by pyridoxamine 5'-phosphate oxidase: pdxH.
  Pyridoxamine phosphate => Pyridoxal phosphate. Pyridoxamine phosphate + H2O + Oxygen <=> Pyridoxal phosphate + Ammonia + Hydrogen peroxide (R00277, EC 1.4.3.5). Catalysed by pyridoxamine 5'-phosphate oxidase: pdxH.
  Pyridoxamine <=> Pyridoxal. Pyridoxamine + H2O + Oxygen <=> Pyridoxal + Ammonia + Hydrogen peroxide (R01710, EC 1.4.3.5). Catalysed by pyridoxamine 5'-phosphate oxidase: pdxH.

The pathway described above: Vitamin B6 metabolism - Vibrio cholerae O1 O395
KEGG pathway vcr00750
Class: Metabolism > Metabolism of cofactors and vitamins

## Modules complete in this genome
  Pyridoxal phosphate biosynthesis, erythrose-4P => pyridoxal-P (M00124)
